Alanine, aspartate and glutamate metabolism - Anabaenopsis elenkinii
KEGG pathway aee00250
Organism: Anabaenopsis elenkinii (Prokaryotes > Bacteria > Cyanobacteriota > Anabaenopsis)
The steps and any description are KEGG's general ones. This genome's genes are matched to them by orthology.
Class: Metabolism > Amino acid metabolism

Reactions:
* Succinate semialdehyde => Succinate. Succinate semialdehyde + NAD+ + H2O <=> Succinate + NADH + H+ (R00713, EC 1.2.1.16). Catalysed by succinate-semialdehyde dehydrogenase / glutarate-semialdehyde dehydrogenase: IM676_07665.
* Succinate semialdehyde => Succinate. Succinate semialdehyde + NADP+ + H2O <=> Succinate + NADPH + H+ (R00714, EC 1.2.1.16, 1.2.1.79). Catalysed by succinate-semialdehyde dehydrogenase / glutarate-semialdehyde dehydrogenase: IM676_07665.
* L-Glutamate <=> Ammonia + 2-Oxoglutarate. L-Glutamate + NAD+ + H2O <=> 2-Oxoglutarate + Ammonia + NADH + H+ (R00243, EC 1.4.1.3). Catalysed by glutamate dehydrogenase (NAD(P)+): IM676_01080.
* L-Glutamate <=> Ammonia + 2-Oxoglutarate. L-Glutamate + NADP+ + H2O <=> 2-Oxoglutarate + Ammonia + NADPH + H+ (R00248, EC 1.4.1.3). Catalysed by glutamate dehydrogenase (NAD(P)+): IM676_01080.
* L-Glutamate => L-Glutamine. ATP + L-Glutamate + Ammonia <=> ADP + Orthophosphate + L-Glutamine (R00253, EC 6.3.1.2). Catalysed by glutamine synthetase: glnA (IM676_06070).
* L-Glutamine => Ammonia + L-Glutamate. L-Glutamine + H2O <=> L-Glutamate + Ammonia (R00256, EC 3.5.1.2, 6.3.5.5). Catalysed by glutaminase: glsA (IM676_14010); carbamoyl-phosphate synthase large subunit: carB (IM676_08220); carbamoyl-phosphate synthase small subunit: carA (IM676_15715); phosphoribosylformylglycinamidine synthase subunit PurQ / glutaminase: purQ (IM676_06680).
* L-Glutamine => Carbamoyl phosphate. 2 ATP + L-Glutamine + HCO3- + H2O <=> 2 ADP + Orthophosphate + L-Glutamate + Carbamoyl phosphate (R00575, EC 6.3.5.5). Catalysed by carbamoyl-phosphate synthase large subunit: carB; carbamoyl-phosphate synthase small subunit: carA.
* L-Glutamine => D-Glucosamine 6-phosphate. L-Glutamine + D-Fructose 6-phosphate <=> L-Glutamate + D-Glucosamine 6-phosphate (R00768, EC 2.6.1.16). Catalysed by glutamine---fructose-6-phosphate transaminase (isomerizing): glmS (IM676_00620).
* L-Glutamine => 5-Phosphoribosylamine. 5-Phosphoribosylamine + Diphosphate + L-Glutamate <=> L-Glutamine + 5-Phospho-alpha-D-ribose 1-diphosphate + H2O (R01072, EC 2.4.2.14). Catalysed by amidophosphoribosyltransferase: IM676_08855.
* (S)-1-Pyrroline-5-carboxylate <=> L-Glutamate. (S)-1-Pyrroline-5-carboxylate + NAD+ + 2 H2O <=> L-Glutamate + NADH + H+ (R00707, EC 1.2.1.88). Catalysed by RHH-type transcriptional regulator, proline utilization regulon repressor / proline dehydrogenase / delta 1-pyrroline-5-carboxylate dehydrogenase: pruA (IM676_18635).
* (S)-1-Pyrroline-5-carboxylate <=> L-Glutamate. (S)-1-Pyrroline-5-carboxylate + NADP+ + 2 H2O <=> L-Glutamate + NADPH + H+ (R00708, EC 1.2.1.88). Catalysed by RHH-type transcriptional regulator, proline utilization regulon repressor / proline dehydrogenase / delta 1-pyrroline-5-carboxylate dehydrogenase: pruA.
* Pyruvate => L-Alanine. L-Alanine + NAD+ + H2O <=> Pyruvate + Ammonia + NADH + H+ (R00396, EC 1.4.1.1). Catalysed by alanine dehydrogenase: ald (IM676_12990).
* L-Alanine => Pyruvate. L-Alanine + Glyoxylate <=> Pyruvate + Glycine (R00369, EC 2.6.1.44). Catalysed by alanine-glyoxylate transaminase / serine-glyoxylate transaminase / serine-pyruvate transaminase: IM676_15495.
* L-Aspartate <=> Oxaloacetate. L-Aspartate + 2-Oxoglutarate <=> Oxaloacetate + L-Glutamate (R00355, EC 2.6.1.1). Catalysed by aspartate aminotransferase: IM676_15745.
* L-Aspartate => Oxaloacetate. L-Aspartate + H2O + Oxygen <=> Oxaloacetate + Ammonia + Hydrogen peroxide (R00357, EC 1.4.3.16). Catalysed by L-aspartate oxidase: nadB (IM676_01460).
* L-Asparagine => L-Aspartate. L-Asparagine + H2O <=> L-Aspartate + Ammonia (R00485, EC 3.5.1.1). Catalysed by L-asparaginase: IM676_06240; L-asparaginase / beta-aspartyl-peptidase: IM676_16645.
* L-Aspartate => Fumarate. L-Aspartate <=> Fumarate + Ammonia (R00490, EC 4.3.1.1). Catalysed by aspartate ammonia-lyase: IM676_11565.
* L-Aspartate <=> L-Asparagine. ATP + L-Aspartate + L-Glutamine + H2O <=> AMP + Diphosphate + L-Asparagine + L-Glutamate (R00578, EC 6.3.5.4). Catalysed by asparagine synthase (glutamine-hydrolysing): asnB (IM676_03225).
* L-Aspartate => N6-(1,2-Dicarboxyethyl)-AMP. GTP + IMP + L-Aspartate <=> GDP + Orthophosphate + N6-(1,2-Dicarboxyethyl)-AMP (R01135, EC 6.3.4.4). Catalysed by adenylosuccinate synthase: IM676_06735.
* N6-(1,2-Dicarboxyethyl)-AMP => Fumarate. N6-(1,2-Dicarboxyethyl)-AMP <=> Fumarate + AMP (R01083, EC 4.3.2.2). Catalysed by adenylosuccinate lyase: IM676_11390.
* L-Aspartate => N-Carbamoyl-L-aspartate. Carbamoyl phosphate + L-Aspartate <=> Orthophosphate + N-Carbamoyl-L-aspartate (R01397, EC 2.1.3.2). Catalysed by aspartate carbamoyltransferase catalytic subunit: IM676_00555.
* L-Aspartate => N-(L-Arginino)succinate. ATP + L-Citrulline + L-Aspartate <=> AMP + Diphosphate + N-(L-Arginino)succinate (R01954, EC 6.3.4.5). Catalysed by argininosuccinate synthase: IM676_04270.
* N-(L-Arginino)succinate => Fumarate. N-(L-Arginino)succinate <=> Fumarate + L-Arginine (R01086, EC 4.3.2.1). Catalysed by argininosuccinate lyase: argH (IM676_08120).
